# Phagosome - Hippoglossus hippoglossus (Atlantic halibut)
KEGG pathway hhip04145
Organism: Hippoglossus hippoglossus (Atlantic halibut) (Eukaryotes > Animals > Fishes > other Teleostei)
Projected from a reference pathway through KEGG orthologs, so not all of it need apply to this organism.
Class: Cellular Processes > Transport and catabolism

Interactions and regulation (reference wiring, genes placed by orthology):
* Key: -> activation, -| inhibition, => induced expression, =| repressed expression, --- binding, -+- dissociation, ..> indirect effect, -/- lost interaction, ... state change.
* the complex of eea1 + rab5ab group (rab5ab, rab5b, rab5c, 117770628 [RAB5A], 117754942 [RAB5B], 117753448 [RAB5C]) --- pik3c3
* the complex of dync1h1 group (dync1h1, dync2h1, dync1i2a, dync1i1a, dync1li2, dync1li1, 117778402 [DYNC1I]) + 117761057 [RAB7A]/si:dkey-13a21.4/117761367 [RAB7A] + rilp --- the complex of tuba5 group (tuba5, tuba8l2, 117754691 [TUBA], 117754692 [TUBA], 117754694 [TUBA], 117755806 [TUBA], 117760632 [TUBA], 117764343 [TUBA], 117764657 [TUBA], 117764658 [TUBA], 117764659 [TUBA], 117771641 [TUBA], 117773997 [TUBA], 117774668 [TUBA], 117775575 [TUBA], 117777181 [TUBA], 117778878 [TUBA]) + tubb6 group (tubb6, tubb1, tubb4bl, tubb2b, tubb5, 117756778 [TUBB], 117757427 [TUBB], 117757428 [TUBB], 117757429 [TUBB], 117768882 [TUBB], 117770964 [TUBB], 117778135 [TUBB])
* tuba5 group --- tubb6 group

Genes:
* pik3c3 (117752210): phosphatidylinositol 3-kinase catalytic subunit type 3 isoform X1 [K00914; EC 2.7.1.137]
* pikfyve (117754820): 1-phosphatidylinositol 3-phosphate 5-kinase isoform X1 [K00921; EC 2.7.1.150]
* 117760503: phosphatidylinositol 4,5-bisphosphate 3-kinase catalytic subunit alpha isoform-like [K00922; EC 2.7.1.153]
* pik3cd (117764692): phosphatidylinositol 4,5-bisphosphate 3-kinase catalytic subunit delta isoform isoform X1 [K00922; EC 2.7.1.153]
* pik3cb (117772752): phosphatidylinositol 4,5-bisphosphate 3-kinase catalytic subunit beta isoform [K00922; EC 2.7.1.153]
* 117778034: phosphatidylinositol 4,5-bisphosphate 3-kinase catalytic subunit alpha isoform [K00922; EC 2.7.1.153]
* zgc:158659 (117779227): phosphatidylinositol 4,5-bisphosphate 3-kinase catalytic subunit alpha isoform [K00922; EC 2.7.1.153]
* alpi.1 (117760433): alkaline phosphatase, intestinal, tandem duplicate 1 [K01077; EC 3.1.3.1]
* alpi.2 (117760434): intestinal-type alkaline phosphatase [K01077; EC 3.1.3.1]
* alpl (117761927): alkaline phosphatase, tissue-nonspecific isozyme [K01077; EC 3.1.3.1]
* alp3 (117772711): alkaline phosphatase, tissue-nonspecific isozyme [K01077; EC 3.1.3.1]
* ctsba (117756532): cathepsin B [K01363; EC 3.4.22.1]
* 117758411: cathepsin B-like [K01363; EC 3.4.22.1]
* cts12 (117760435): cathepsin L1 [K01365; EC 3.4.22.15]
* ctsla (117768105): cathepsin La [K01365; EC 3.4.22.15]
* 117770319: cathepsin S-like isoform X1 [K01368; EC 3.4.22.27]
* ctss2.1 (117776444): cathepsin S, ortholog2, tandem duplicate 1 isoform X1 [K01368; EC 3.4.22.27]
* 117770320: cathepsin L1-like [K01371; EC 3.4.22.38]
* 117770321: cathepsin L1-like [K01371; EC 3.4.22.38]
* ctsk (117776445): cathepsin K [K01371; EC 3.4.22.38]
* ctsd (117759155): cathepsin D isoform X1 [K01379; EC 3.4.23.5]
* napsa (117766568): napsin-A [K01379; EC 3.4.23.5]
* mmp9 (117764810): matrix metalloproteinase-9 [K01403; EC 3.4.24.35]
* 117768139: dynamin-1-like isoform X1 [K01528; EC 3.6.5.5]
* dnm1a (117772264): dynamin-1a isoform X1 [K01528; EC 3.6.5.5]
* 117778143: V-type H+-transporting ATPase subunit H [K02144]
* atp6v1ab (117753792): V-type proton ATPase catalytic subunit A [K02145; EC 7.1.2.2]
* 117774902: V-type proton ATPase catalytic subunit A-like isoform X1 [K02145; EC 7.1.2.2]
* 117752128: V-type H+-transporting ATPase subunit d [K02146]
* 117778475: V-type H+-transporting ATPase subunit d [K02146]
* atp6v1b2a (117775424): V-type proton ATPase subunit B, kidney isoform [K02147]
* atp6v1c2 (117756203): V-type proton ATPase subunit C 1-B [K02148]
* atp6v1c1b (117770167): V-type proton ATPase subunit C 1-B [K02148]
* 117776868: V-type H+-transporting ATPase subunit C [K02148]
* atp6v1d (117758219): V-type proton ATPase subunit D [K02149]
* atp6v1e1b (117757199): V-type proton ATPase subunit E 1 [K02150]
* atp6v1e1a (117763255): V-type proton ATPase subunit E 1a [K02150]
* atp6v1f (117757308): V-type proton ATPase subunit F [K02151]
* atp6v1g1 (117771390): V-type proton ATPase subunit G 1 [K02152]
* atp6v0e2 (117758329): ATPase H+ transporting V0 subunit e2 [K02153]
* atp6v0e1 (117769478): V-type proton ATPase subunit e 1 [K02153]
* 117752502: V-type proton ATPase 116 kDa subunit a-like isoform X1 [K02154]
* atp6v0a1a (117765913): V-type proton ATPase 116 kDa subunit a isoform X1 [K02154]
* 117768242: V-type proton ATPase 116 kDa subunit a-like isoform X1 [K02154]
* 117769849: V-type proton ATPase 116 kDa subunit a-like [K02154]
* atp6v0a2a (117771757): V-type proton ATPase 116 kDa subunit a [K02154]
* atp6v0cb (117752593): ATPase H+ transporting V0 subunit cb [K02155]
* atp6v0ca (117766778): ATPase H+ transporting V0 subunit ca [K02155]
* pik3r3b (117760130): phosphoinositide-3-kinase, regulatory subunit 3b (gamma) isoform X1 [K02649]
* 117760625: phosphoinositide-3-kinase regulatory subunit alpha/beta/delta [K02649]
* 117768381: phosphoinositide-3-kinase regulatory subunit alpha/beta/delta [K02649]
* pik3r1 (117771255): phosphatidylinositol 3-kinase regulatory subunit alpha [K02649]
* pik3r2 (117777997): phosphatidylinositol 3-kinase regulatory subunit beta [K02649]
* 117778159: phosphoinositide-3-kinase regulatory subunit alpha/beta/delta [K02649]
* atp6v0b (117778394): V-type proton ATPase 21 kDa proteolipid subunit [K03661]
* 117764217: V-type H+-transporting ATPase S1 subunit [K03662]
* 117764245: V-type H+-transporting ATPase S1 subunit [K03662]
* 117764356: V-type H+-transporting ATPase S1 subunit [K03662]
* 117757720: complement C3-like [K03990]
* 117768518: complement C3-like isoform X1 [K03990]
* 117752832: ras-related C3 botulinum toxin substrate 1-like [K04392]
* 117765705: ras-related C3 botulinum toxin substrate 1 [K04392]
* 117751751: dynactin subunit 1-like isoform X1 [K04648]
* dctn1b (117756329): dynactin subunit 1 isoform X1 [K04648]
* 117752554: thrombospondin-2-like [K04659]
* comp (117759786): cartilage oligomeric matrix protein [K04659]
* thbs4a (117767226): thrombospondin-4a isoform X1 [K04659]
* thbs4b (117772146): thrombospondin-4-B [K04659]
* thbs2a (117775501): thrombospondin-2 isoform X1 [K04659]
* thbs3a (117776963): thrombospondin-3a [K04659]
* cftr (117763002): cystic fibrosis transmembrane conductance regulator [K05031; EC 5.6.1.6]
* tlr1 (117769106): toll-like receptor 1 [K05398]
* tap1 (117776256): LOW QUALITY PROTEIN: antigen peptide transporter 1 [K05653; EC 7.4.2.14]
* tap2t (117753453): antigen peptide transporter 2 [K05654; EC 7.4.2.14]
* tap2a (117770930): antigen peptide transporter 2a [K05654; EC 7.4.2.14]
* actb2 (117766264): actin, cytoplasmic 2 [K05692]
* 117768382: actin, cytoplasmic-like [K05692]
* 117768383: actin, cytoplasmic-like [K05692]
* 117768384: actin, cytoplasmic [K05692]
* actb1 (117770449): actin, cytoplasmic 1 [K05692]
* itgb1a (117753695): integrin beta-1a [K05719]
* 117777730: integrin beta-1-like isoform X1 [K05719]
* syk (117771899): tyrosine-protein kinase SYK isoform X1 [K05855; EC 2.7.10.2]
* cd36 (117757250): platelet glycoprotein 4 isoform X1 [K06259]
* 117752777: integrin alpha-D-like [K06461]
* 117752785: integrin alpha-D-like [K06461]
* 117752786: integrin alpha-M-like [K06461]
* 117752787: integrin alpha-D-like [K06461]
* 117752788: integrin alpha-M-like [K06461]
* 117752789: integrin alpha-D-like [K06461]
* 117752791: integrin alpha-D-like [K06461]
* 117752792: integrin alpha-D-like [K06461]
* 117752793: integrin alpha-D-like [K06461]
* itgb2 (117754555): integrin beta-2 [K06464]
* itga2.2 (117767561): integrin alpha-2 [K06481]
* 117761661: integrin alpha-5-like isoform X1 [K06484]
* itga5 (117764432): integrin alpha-5 [K06484]
* itgav (117754490): integrin alpha-V isoform X1 [K06487]
* 117752371: integrin beta-3-like [K06493]
* itgb3a (117766453): integrin beta-3a [K06493]
* cd63 (117764477): CD63 antigen [K06497]
* 117772845: high affinity immunoglobulin gamma Fc receptor I [K06498]
* lamp1a (117753331): lysosome-associated membrane glycoprotein 1a [K06528]
* lamp1b (117755368): lysosome-associated membrane glycoprotein 1b [K06528]
* lamp2 (117769171): lysosome-associated membrane glycoprotein 2 isoform X1 [K06528]
* mrc1a (117754033): mannose receptor, C type [K06560]
* pla2r1 (117758121): mannose receptor, C type [K06560]
* mrc2 (117766417): mannose receptor, C type [K06560]
* 117771831: mannose receptor, C type [K06560]
* mrc1b (117778138): mannose receptor, C type [K06560]
* itgb5 (117755188): integrin beta-5 [K06588]
* 117759512: major histocompatibility complex class I-related gene protein-like isoform X1 [K06751]
* 117759520: BOLA class I histocompatibility antigen, alpha chain BL3-6-like isoform X1 [K06751]
* 117770957: major histocompatibility complex class I-related gene protein-like isoform X1 [K06751]
* 117770961: major histocompatibility complex class I-related gene protein-like isoform X1 [K06751]
* 117770962: major histocompatibility complex class I-related gene protein-like [K06751]
* 117770969: H-2 class I histocompatibility antigen, Q9 alpha chain [K06751]
* 117770970: major histocompatibility complex class I-related gene protein-like [K06751]
* 117770971: major histocompatibility complex class I-related gene protein-like isoform X1 [K06751]
* 117770972: major histocompatibility complex class I-related gene protein-like [K06751]
* 117770973: H-2 class I histocompatibility antigen, Q9 alpha chain-like [K06751]
* 117770977: H-2 class I histocompatibility antigen, Q9 alpha chain-like [K06751]
* 117770979: major histocompatibility complex class I-related gene protein-like [K06751]
* 117770980: major histocompatibility complex class I-related gene protein-like isoform X1 [K06751]
* 117774925: major histocompatibility complex class I-related gene protein-like [K06751]
* 117775510: class I histocompatibility antigen, F10 alpha chain-like [K06751]
* 117776313: LOW QUALITY PROTEIN: SLA class II histocompatibility antigen, DQ haplotype C beta chain-like [K06752]
* 117776379: LOW QUALITY PROTEIN: H-2 class II histocompatibility antigen, A-U alpha chain-like [K06752]
* 117776730: H-2 class II histocompatibility antigen, E-S beta chain-like [K06752]
* 117776731: H-2 class II histocompatibility antigen, E-S beta chain-like [K06752]
* 117777371: H-2 class II histocompatibility antigen, A-U alpha chain-like [K06752]
* 117779237: LOW QUALITY PROTEIN: H-2 class II histocompatibility antigen, E-S beta chain-like [K06752]
* sec61g (117753923): protein transport protein Sec61 subunit gamma [K07342]
* 117754691: tubulin alpha chain [K07374]
* 117754692: tubulin alpha chain-like [K07374]
* 117754694: tubulin alpha chain-like [K07374]
* 117755806: tubulin alpha-1C chain-like [K07374]
* 117760632: tubulin alpha-1C chain-like [K07374]
* tuba5 (117764199): tubulin alpha 5 [K07374]
* 117764343: tubulin alpha chain [K07374]
* 117764657: tubulin alpha-1C chain-like isoform X1 [K07374]
* 117764658: tubulin alpha chain-like isoform X1 [K07374]
* 117764659: tubulin alpha chain-like isoform X1 [K07374]
* 117771641: tubulin alpha-1C chain-like [K07374]
* 117773997: tubulin alpha-1C chain-like [K07374]
* 117774668: tubulin alpha chain-like [K07374]
* 117775575: tubulin alpha chain-like isoform X1 [K07374]
* tuba8l2 (117776756): tubulin, alpha 8 like 2 [K07374]
* 117777181: tubulin alpha-1A chain isoform X1 [K07374]
* 117778878: tubulin alpha-1C chain-like [K07374]
* tubb6 (117753574): tubulin beta-5 chain [K07375]
* 117756778: tubulin beta-4B chain isoform X1 [K07375]
* 117757427: tubulin beta chain [K07375]
* 117757428: tubulin beta chain-like [K07375]
* 117757429: tubulin beta chain-like [K07375]
* tubb1 (117761236): tubulin beta-1 chain [K07375]
* tubb4bl (117766068): tubulin beta chain [K07375]
* tubb2b (117767856): tubulin beta-2b chain [K07375]
* 117768882: tubulin beta-4B chain-like [K07375]
* 117770964: tubulin beta chain-like [K07375]
* tubb5 (117776808): tubulin beta-5 chain [K07375]
* 117778135: tubulin beta chain-like isoform X1 [K07375]
* rac2 (117759561): ras-related C3 botulinum toxin substrate 2 [K07860]
* rab27a (117759137): Ras-related protein Rab-27A [K07885]
* 117768130: ras-related protein Rab-27B-like [K07886]
* rab27b (117771382): ras-related protein Rab-27B [K07886]
* 117770628: ras-related protein Rab-5A [K07887]
* rab5ab (117777113): RAB5A, member RAS oncogene family, b [K07887]
* 117754942: ras-related protein Rab-42-like [K07888]
* rab5b (117755305): ras-related protein Rab-5B [K07888]
* 117753448: ras-related protein Rab-5C-like [K07889]
* rab5c (117765902): ras-related protein Rab-5C [K07889]
* 117761057: ras-related protein rab7-like [K07897; EC 3.6.5.2]
* si:dkey-13a21.4 (117761096): ras-related protein rab7 isoform X1 [K07897; EC 3.6.5.2]
* 117761367: ras-related protein rab7 [K07897; EC 3.6.5.2]
* cyba (117752908): cytochrome b-245, alpha polypeptide [K08009]
* ncf2 (117754294): neutrophil cytosolic factor 2 [K08010]
* ncf1 (117774788): neutrophil cytosolic factor 1 [K08011]
* ncf4 (117762097): neutrophil cytosolic factor 4 [K08012]
* canx (117769727): calnexin [K08054]
* calr (117760739): calreticulin [K08057]
* 117760769: calreticulin [K08057]
* calr3b (117778191): calreticulin 3b [K08057]
* pik3r4 (117776579): phosphoinositide 3-kinase regulatory subunit 4 [K08333; EC 2.7.11.1]
* becn1 (117752374): beclin-1 [K08334]
* atg12 (117777116): ubiquitin-like protein ATG12 [K08336]
* atg7 (117761655): ubiquitin-like modifier-activating enzyme ATG7 [K08337]
* atg5 (117777060): autophagy protein 5 [K08339]
* gabarapa (117752082): GABA(A) receptor-associated protein a [K08341]
* 117752555: GABA(A) receptor-associated protein [K08341]
* gabarapl2 (117763863): gamma-aminobutyric acid receptor-associated protein-like 2 [K08341]
* zgc:92606 (117776843): gamma-aminobutyric acid receptor-associated protein-like 1 [K08341]
* atg4c (117759791): cysteine protease ATG4C [K08342; EC 3.4.22.-]
* atg4da (117759932): cysteine protease ATG4D [K08342; EC 3.4.22.-]
* atg4b (117760293): cysteine protease ATG4B isoform X1 [K08342; EC 3.4.22.-]
* 117765755: cysteine protease ATG4 [K08342; EC 3.4.22.-]
* atg3 (117776217): LOW QUALITY PROTEIN: ubiquitin-like-conjugating enzyme ATG3 [K08343]
* stx7l (117758894): syntaxin-7 [K08488]
* stx18 (117761180): syntaxin 18 [K08492]
* 117756601: synaptosomal-associated protein 23-like isoform X1 [K08508]
* vamp7 (117768850): vesicle-associated membrane protein 7 [K08515]
* sec22bb (117759778): vesicle transport protein SEC22 [K08517]
* sec22ba (117778295): vesicle transport protein SEC22 [K08517]
* sec61b (117776916): protein transport protein Sec61 subunit beta [K09481]
* 117753896: collectin sub-family member 12 [K10062]
* m6pr (117776822): cation-dependent mannose-6-phosphate receptor isoform X1 [K10089]
* 117770129: LOW QUALITY PROTEIN: toll-like receptor 2 [K10159]
* tlr18 (117776644): toll-like receptor 18 isoform X1 [K10159]
* 117779093: toll-like receptor 2 type-2 [K10159]
* dync1h1 (117756120): cytoplasmic dynein 1 heavy chain 1 [K10413]
* dync2h1 (117773202): cytoplasmic dynein 2 heavy chain 1 isoform X1 [K10414]
* dync1i2a (117755377): dynein, cytoplasmic 1, intermediate chain 2a isoform X1 [K10415]
* dync1i1a (117770897): cytoplasmic dynein 1 intermediate chain 1 isoform X1 [K10415]
* 117778402: cytoplasmic dynein 1 intermediate chain 2-like isoform X1 [K10415]
* dync1li2 (117756971): cytoplasmic dynein 1 light intermediate chain 2 isoform X1 [K10416]
* dync1li1 (117770205): cytoplasmic dynein 1 light intermediate chain 1 [K10416]
* dync2li1 (117775569): cytoplasmic dynein 2 light intermediate chain 1 [K10417]
* dynll1 (117767721): dynein light chain 1, cytoplasmic [K10418]
* dynll2a (117773448): dynein, light chain, LC8-type 2a [K10418]
* dynll2b (117774169): dynein, light chain, LC8-type 2b [K10418]
* dynlrb1 (117762202): dynein light chain roadblock-type 1 [K10419]
* 117762625: dynein light chain roadblock-type 2-like [K10419]
* 117754602: dynein light chain Tctex-type 3-like [K10420]
* 117758134: dynein light chain Tctex-type 1-like isoform X1 [K10420]
* 117758135: dynein light chain Tctex-type 1-like [K10420]
* 117776718: dynein light chain Tctex-type 3-like [K10420]
* dctn2 (117762291): dynactin subunit 2 isoform X1 [K10424]
* dctn3 (117777065): dynactin subunit 3 [K10425]
* dctn4 (117769521): dynactin subunit 4 isoform X1 [K10426]
* dctn5 (117766148): dynactin subunit 5 [K10427]
* dctn6 (117752123): dynactin subunit 6 [K10428]
* 117762581: dynactin subunit 6-like [K10428]
* map1lc3a (117762200): microtubule-associated proteins 1A/1B light chain 3A [K10435]
* map1lc3b (117763151): LOW QUALITY PROTEIN: microtubule-associated proteins 1A/1B light chain 3B [K10435]
* map1lc3c (117764695): microtubule-associated proteins 1A/1B light chain 3C [K10435]
* map1lc3cl (117769631): microtubule-associated proteins 1A/1B light chain 3C [K10435]
* 117761372: protein transport protein SEC61 subunit alpha [K10956]
* 117761469: protein transport protein SEC61 subunit alpha [K10956]
* 117759167: aminopeptidase N-like isoform X1 [K11140; EC 3.4.11.2]
* 117763267: aminopeptidase Ey-like [K11140; EC 3.4.11.2]
* 117763509: aminopeptidase N-like [K11140; EC 3.4.11.2]
* 117763510: aminopeptidase N-like [K11140; EC 3.4.11.2]
* 117763511: aminopeptidase N-like [K11140; EC 3.4.11.2]
* hgs (117766345): hepatocyte growth factor-regulated tyrosine kinase substrate isoform X1 [K12182]
* eea1 (117763345): early endosome antigen 1 isoform X1 [K12478]
* nos1 (117768184): nitric oxide synthase, brain isoform X1 [K13240; EC 1.14.13.39]
* stx4 (117753029): syntaxin-4 isoform X1 [K13502]
* 117771070: vesicle-associated membrane protein 2 [K13504]
* vamp2 (117774258): vesicle-associated membrane protein 2 [K13504]
* vamp3 (117761496): vesicle-associated membrane protein 3 [K13505]
* 117771133: syntaxin-12-like [K13813]
* stx12l (117777522): syntaxin-12 [K13813]
* coro1a (117766838): coronin-1A [K13882]
* rilp (117773415): Rab-interacting lysosomal protein [K13883]
* marco (117754510): macrophage receptor with collagenous structure [K13884]
* scarb1 (117771911): scavenger receptor class B member 1 isoform X1 [K13885]
* 117771445: LOW QUALITY PROTEIN: lysozyme C-like [K13915; EC 3.2.1.17]
* actr1 (117771925): actin related protein 1, centractin [K16575]
* actr10 (117758455): actin-related protein 10 [K16576]
* 117755995: thrombospondin-1-like [K16857]
* thbs1b (117758338): thrombospondin-1 [K16857]
* atg16l1 (117772457): autophagy-related protein 16-1 isoform X1 [K17890]
* rubcn (117760074): run domain Beclin-1-interacting and cysteine-rich domain-containing protein isoform X1 [K19330]
* 117768297: Rab5 GDP/GTP exchange factor [K20131]
* rabgef1l (117772840): Rab5 GDP/GTP exchange factor [K20131]
* rabgef1 (117774208): Rab5 GDP/GTP exchange factor [K20131]
* 117774586: Rab5 GDP/GTP exchange factor [K20131]
* osbpl1a (117760282): oxysterol-binding protein-related protein 1 isoform X1 [K20174]
* vps11 (117774470): vacuolar protein sorting-associated protein 11 homolog [K20179]
* vps16 (117772815): vacuolar protein sorting-associated protein 16 homolog [K20180]
* vps18 (117758096): vacuolar protein sorting-associated protein 18 homolog [K20181]
* vps33a (117768493): vacuolar protein sorting-associated protein 33A [K20182]
* vps39 (117756415): vam6/Vps39-like protein isoform X1 [K20183]
* vps41 (117754134): vacuolar protein sorting-associated protein 41 homolog [K20184]
* mon1a (117761597): vacuolar fusion protein MON1 [K20195]
* mon1bb (117761702): vacuolar fusion protein MON1 [K20195]
* 117772456: autophagy-related protein 16-2 [K20868]
* uvrag (117774122): UV radiation resistance-associated gene protein [K21249]
* cybb (117776654): NADPH oxidase 2 [K21421; EC 1.-.-.-]
* hvcn1 (117769707): voltage-gated hydrogen channel 1 [K22644]
* 117756742: dynamin-2-like isoform X1 [K23484; EC 3.6.5.5]
* dnm2a (117765744): dynamin-3 isoform X1 [K23484; EC 3.6.5.5]
* 117761677: bactericidal permeability-increasing protein [K25374]
* bpifcl (117764552): bactericidal permeability-increasing protein [K25374]
* ccz1 (117752852): vacuolar fusion protein CCZ1, animal type [K27045]
* gapvd1 (117767412): GTPase-activating protein and VPS9 domain-containing protein 1 [K27566]
